L-proline biosynthesis in Williamsoniiplasma lucivorax

Class: Amino-acid biosynthesis. Proteins placed by automatic annotation (unreviewed entries).

Sub-pathway: L-proline from L-glutamate 5-semialdehyde
Step 1 of 1: pyrroline-5-carboxylate reductase (EC 1.5.1.2). Genes: proC (ELUCI_v1c09230, A0A2S5RA17)
  L-proline + NADP(+) = (S)-1-pyrroline-5-carboxylate + NADPH + 2 H(+) [RHEA:14109]
  L-proline + NAD(+) = (S)-1-pyrroline-5-carboxylate + NADH + 2 H(+) [RHEA:14105]
